EMBL GEMs Lacinutrix mariniflava AKS432: Amino Acid Metabolism
Organism: Lacinutrix mariniflava AKS432
3 reactions and 3 genes.
The model file names no subsystems; reactions are grouped by the subsystem or pathway that their identifiers have in BiGG, VMH, KEGG or MetaCyc, so a group may be only a fragment of its pathway.

1. L-alanine dehydrogenase, EC 1.4.1.1
   L-Alanine + H2O + NAD+ => H+ + NADH + Ammonium + Pyruvate  (cytosol)
   Genes: WP_055445876.1 or WP_055448175.1

2. Phenylacetate-CoA ligase (indoleacetate)
   ATP + CoA + Indole 3 acetate => AMP + Diphosphate + S-2-(indol-3-yl)acetyl-CoA  (cytosol)

3. PUTA3, EC 1.2.1.88
   L-Glutamate 5-semialdehyde + H2O + NAD+ => L-Glutamate + 2 H+ + NADH  (cytosol)
   Genes: WP_055445875.1